KBase model GCF_001022135.1: Glutathione metabolism
Organism: Phytobacter ursingii
6 reactions and 13 genes.
The model file names no subsystems; reactions are grouped by the subsystem or pathway that their identifiers have in BiGG, VMH, KEGG or MetaCyc, so a group may be only a fragment of its pathway.

1. gamma-L-Glutamyl-L-cysteine:glycine ligase (ADP-forming) (rxn00351_c0), EC 6.3.2.3
   ATP + Glycine + gamma-Glutamylcysteine => ADP + Phosphate + GSH + H+  (cytosol)
   Genes: AB182_RS03610
   KEGG R00497

2. Glutathione:hydrogen-peroxide oxidoreductase (rxn00205_c0), EC 1.11.1.9
   H2O2 + 2 GSH => 2 H2O + Oxidized glutathione  (cytosol)
   Genes: AB182_RS10285
   KEGG R00274

3. glutathione:NADP+ oxidoreductase (rxn00086_c0), EC 1.6.4.2, 1.8.1.7
   NADP + 2 GSH <=> NADPH + H+ + Oxidized glutathione  (cytosol)
   Genes: AB182_RS26790
   KEGG R00115

4. glutathione gamma-glutamylaminopeptidase (rxn00350_c0), EC 2.3.2.2, 3.4.19.13
   H2O + GSH <=> L-Glutamate + Cys-Gly  (cytosol)
   Genes: AB182_RS27185 and AB182_RS20510
   KEGG R00494

5. L-Glutamate:L-cysteine gamma-ligase (ADP-forming) (rxn00646_c0), EC 6.3.2.2
   ATP + L-Glutamate + L-Cysteine => ADP + Phosphate + H+ + gamma-Glutamylcysteine  (cytosol)
   Genes: AB182_RS04995
   KEGG R00894

6. L-cysteinylglycine dipeptidase (rxn00650_c0), EC 3.4.11.1, 3.4.11.2, 3.4.11.23
   H2O + Cys-Gly <=> Glycine + L-Cysteine  (cytosol)
   Genes: (AB182_RS26900 and AB182_RS20910) or AB182_RS22325 or AB182_RS16265 or AB182_RS20460 or AB182_RS17025 or AB182_RS05890 or AB182_RS17025
   KEGG R00899

Genes: AB182_RS03610, AB182_RS04995, AB182_RS26900, AB182_RS20910, AB182_RS22325, AB182_RS16265, AB182_RS20460, AB182_RS17025, AB182_RS05890, AB182_RS10285, AB182_RS27185, AB182_RS20510, AB182_RS26790